Pathway: Styrene degradation - Variovorax xiamenensis
KEGG pathway vaw00643
Organism: Variovorax xiamenensis (Prokaryotes > Bacteria > Betaproteobacteria > Variovorax)
Genes are placed on KEGG's reference pathway by orthology. The organism may not use every step.
Only part of this genome's gene assignments is listed here.
Class: Metabolism > Xenobiotics biodegradation and metabolism

## Reactions
* Homogentisate => 4-Maleylacetoacetate. Homogentisate + Oxygen <=> 4-Maleylacetoacetate (R02519, EC 1.13.11.5). Catalysed by homogentisate 1,2-dioxygenase: hmgA (SFB74_02090).
* 4-Maleylacetoacetate <=> 4-Fumarylacetoacetate (R03181, EC 5.2.1.2). Catalysed by maleylacetoacetate isomerase: maiA (SFB74_12860).
* 4-Fumarylacetoacetate => Fumarate + Acetoacetate. Acetoacetate + Fumarate <=> 4-Fumarylacetoacetate + H2O (R01364, EC 3.7.1.2). Catalysed by fumarylacetoacetase: fahA (SFB74_00715), fahA (SFB74_02080).
* Acrylonitrile => Acrylamide. Acrylamide <=> Acrylonitrile + H2O (R05379, EC 4.2.1.84). Catalysed by nitrile hydratase subunit alpha: nthA (SFB74_10395); nitrile hydratase subunit beta: nthB (SFB74_10400).
* Acrylamide => Acrylic acid. Acrylic acid + Ammonia <=> Acrylamide + H2O (R05551, EC 3.5.1.4). Catalysed by amidase: SFB74_00940.
* Phenylacetonitrile => 2-Phenylacetamide. Phenylacetonitrile + H2O <=> 2-Phenylacetamide (R07854, EC 4.2.1.84). Catalysed by nitrile hydratase subunit alpha: nthA; nitrile hydratase subunit beta: nthB.
* 2-Phenylacetamide => Phenylacetic acid. 2-Phenylacetamide + H2O <=> Phenylacetic acid + Ammonia (R02540, EC 3.5.1.4). Catalysed by amidase: SFB74_00940.
